Organism: Phyllobacterium brassicacearum. Proteins placed by automatic annotation (unreviewed entries).

Sub-pathway: UDP-alpha-D-glucuronate from UDP-alpha-D-glucose
Step 1 of 1: UDP-glucose 6-dehydrogenase (EC 1.1.1.22). Genes: CU102_06970 (A0A2P7BU49)
  UDP-alpha-D-glucose + 2 NAD(+) + H2O = UDP-alpha-D-glucuronate + 2 NADH + 3 H(+) [RHEA:23596]

Pathway: UDP-alpha-D-glucuronate biosynthesis (nucleotide-sugar biosynthesis) in Phyllobacterium brassicacearum.
